AGORA2 Bacteroides coprophilus DSM 18228: Starch and sucrose metabolism
Organism: Bacteroides coprophilus DSM 18228
11 reactions and 16 genes.

- Maltose + maltotriose => D-glucose + Maltotetraose in the cytosol. Amylomaltase (maltotriose) (EC 2.4.1.25), encoded by 547042.5.peg.2111.
- H2O + alpha-Methyl-D-glucoside <=> D-glucose + methanol in the cytosol. beta-glucosidase (methyl-alpha-D-glucoside) (EC 3.2.1.21), encoded by 547042.5.peg.1770 or 547042.5.peg.1781 or (547042.5.peg.186 and 547042.5.peg.187) or 547042.5.peg.547 or 547042.5.peg.842.
- H2O + beta-Methylglucoside <=> D-glucose + methanol in the cytosol. beta-glucosidase (EC 3.2.1.21), encoded by 547042.5.peg.1770 or 547042.5.peg.1781 or (547042.5.peg.186 and 547042.5.peg.187) or 547042.5.peg.547 or 547042.5.peg.842.
- Maltose + Maltotetraose => D-glucose + maltopentaose in the cytosol. Amylomaltase (maltotetraose) (EC 2.4.1.25), encoded by 547042.5.peg.2111.
- Maltose + maltopentaose => D-glucose + Maltohexaose in the cytosol. Amylomaltase (maltopentaose) (EC 2.4.1.25), encoded by 547042.5.peg.2111.
- Maltose + Maltohexaose => D-glucose + maltoheptaose in the cytosol. Amylomaltase (maltohexaose) (EC 2.4.1.25), encoded by 547042.5.peg.2111.
- cellobiose + H2O => 2 D-glucose in the cytosol. 1,4-beta-D-Glucan glucohydrolase (EC 3.2.1.21), encoded by 547042.5.peg.1770 or 547042.5.peg.1781 or (547042.5.peg.186 and 547042.5.peg.187) or 547042.5.peg.547 or 547042.5.peg.842.
- H2O + Sucrose 6-phosphate => D-Fructose + D-Glucose 6-phosphate in the cytosol. beta-fructofuranosidase (EC 3.2.1.26), encoded by 547042.5.peg.2046.
- Glycogen + H+ + phosphate <=> D-Glucose 1-phosphate + glycogen(n-1) in the cytosol. Glycogen phosphorylase (EC 2.4.1.1), encoded by 547042.5.peg.1057.
- H2O + Maltose => 2 D-glucose in the cytosol. Alpha-Glucosidase (EC 3.2.1.20), encoded by 547042.5.peg.2132 or 547042.5.peg.275 or 547042.5.peg.49 or 547042.5.peg.785.
- Acetyl-CoA + Maltose <=> Acetyl-maltose + CoA in the cytosol. maltose O-acetyltransferase (EC 2.3.1.79), encoded by 547042.5.peg.2319 or 547042.5.peg.3272 or 547042.5.peg.363.

Genes: 547042.5.peg.2111, 547042.5.peg.1770, 547042.5.peg.1781, 547042.5.peg.186, 547042.5.peg.187, 547042.5.peg.547, 547042.5.peg.842, 547042.5.peg.2046, 547042.5.peg.1057, 547042.5.peg.2132, 547042.5.peg.275, 547042.5.peg.49, 547042.5.peg.785, 547042.5.peg.2319, 547042.5.peg.3272, 547042.5.peg.363